# Novobiocin biosynthesis - Komagataeibacter rhaeticus
KEGG pathway kre00401
Organism: Komagataeibacter rhaeticus (Prokaryotes > Bacteria > Alphaproteobacteria > Komagataeibacter)
Derived from the reference map by orthology, which does not show that the pathway is active here.
Class: Metabolism > Biosynthesis of other secondary metabolites

Reactions:
* L-Tyrosine <=> 3-(4-Hydroxyphenyl)pyruvate. L-Tyrosine + 2-Oxoglutarate <=> 3-(4-Hydroxyphenyl)pyruvate + L-Glutamate (R00734, EC 2.6.1.1, 2.6.1.9). Catalysed by aspartate aminotransferase: GWK63_05885, GWK63_10625, GWK63_10630; histidinol-phosphate aminotransferase: GWK63_01280.
* Prephenate => 3-(4-Hydroxyphenyl)pyruvate. Prephenate + NAD+ <=> 3-(4-Hydroxyphenyl)pyruvate + CO2 + NADH + H+ (R01728, EC 1.3.1.12). Catalysed by cyclohexadieny/prephenate dehydrogenase: GWK63_14350.
